Organism: Halobacteroides halobius DSM 5150, genome GCF_000328625.1 (Clostridia); 7 of 9 orthologous groups of one pathway present.

- FolE, GTP cyclohydrolase I (COG0302; EC 3.5.4.16): HALHA_RS02460 (WP_015326197.1, 189 aa)
- NIF3, GTP cyclohydrolase II (COG0327; EC 3.5.4.16): HALHA_RS09155 (WP_015327495.1, 372 aa), HALHA_RS10140 (WP_015327682.1, 316 aa)
- PhoA, Alkaline phosphatase (COG1785; EC 3.1.3.1): HALHA_RS00285 (WP_015325806.1, 489 aa)
- FolB, Dihydroneopterin aldolase (COG1539; EC 4.1.2.25): HALHA_RS02470 (WP_015326199.1, 120 aa)
- FolK, 7,8-dihydro-6-hydroxymethylpterin-pyrophosphokinase (COG0801; EC 2.7.6.3): HALHA_RS02475 (WP_015326200.1, 168 aa)
- FolP, Dihydropteroate synthase (COG0294; EC 2.5.1.15): HALHA_RS02465 (WP_015326198.1, 262 aa)
- FolC, Folylpolyglutamate synthase/Dihydrofolate synthase (COG0285; EC 6.3.2.12;EC 6.3.2.17): HALHA_RS09860 (WP_015327631.1, 423 aa)
Not found in this genome: FolE2 (COG1469), FolA (COG0262)

Pathway or system: Folate biosynthesis.
